Reactions with no subsystem in Gloeocapsopsis dulcis
Subsystem of G._dulcis_model (Drrachelmoore/Gloeocapsopsis_dulcis-GEM), a genome-scale metabolic model of Gloeocapsopsis dulcis. It holds 155 reactions.

1. aminopeptidase (rxn12643_c0), EC 3.4.13.18
   H2O + Ala-Leu => L-Alanine + L-Leucine  (cytosol)
   Rhea 37292; MetaNetX MNXR123348

2. aminopeptidase (rxn12641_c0), EC 3.4.13.18
   H2O + L-alanylglycine <=> Glycine + L-Alanine  (cytosol)
   Rhea 36468; MetaNetX MNXR123346

3. Gly-Try aminopeptidase (rxn12847_c0), EC 3.4.11.2
   H2O + Gly-Tyr <=> Glycine + L-Tyrosine  (cytosol)
   MetaNetX MNXR129847

4. Gly-Leu aminopeptidase (rxn12845_c0), EC 3.4.11.2
   H2O + Gly-Leu <=> Glycine + L-Leucine  (cytosol)
   MetaNetX MNXR100349

5. aminopeptidase (rxn12646_c0), EC 3.4.13.18
   H2O + Gly-Gln <=> Glycine + L-Glutamine  (cytosol)
   Rhea 37316; MetaNetX MNXR123351

6. Gly-Phe aminopeptidase (rxn12846_c0), EC 3.4.11.2
   H2O + Gly-Phe <=> Glycine + L-Phenylalanine  (cytosol)
   MetaNetX MNXR100357

7. Gly-Cys aminopeptidase (rxn12844_c0), EC 3.4.11.2
   H2O + Gly-Cys <=> Glycine + L-Cysteine  (cytosol)
   MetaNetX MNXR137157

8. aminopeptidase (rxn12635_c0), EC 3.4.13.18
   H2O + Gly-Met <=> Glycine + L-Methionine  (cytosol)
   Rhea 37324; MetaNetX MNXR123343

9. methionyl aminopeptidase (rxn12645_c0)
   H2O + gly-asn-L <=> Glycine + L-Asparagine  (cytosol)
   MetaNetX MNXR137145

10. bio2 biomass (bio2 auto biomass) (bio1_biomass)
   48.7734 H2O + 53.4392 ATP + 0.00287811 NAD + 0.00287811 NADP + 0.00287811 CoA + 0.00287811 FAD + 0.00287811 Pyridoxal phosphate + 0.00287811 S-Adenosyl-L-methionine + 0.00287811 Fe2+ + 0.262386 L-Glutamate + 0.00287811 Heme + 0.00287811 Mn2+ + 0.296674 Glycine + 0.00287811 Zn2+ + 0.394338 L-Alanine + 0.00287811 UDP-N-acetylglucosamine + 0.120115 GTP + 0.192402 L-Lysine + 0.216378 L-Aspartate + 0.00287811 GSH + 0.00287811 Sulfate + 0.00287811 FMN + 0.254588 L-Arginine + 0.111043 CTP + 0.275777 L-Glutamine + 0.286521 L-Serine + 0.00287811 TPP + 0.00287811 Cu2+ + 0.0854056 L-Methionine + 0.146529 UTP + 0.00287811 Ca2+ + 0.0670299 L-Tryptophan + 0.179109 L-Phenylalanine + 0.139851 L-Tyrosine + 0.0485214 L-Cysteine + 0.00287811 Tetrahydrofolate + 0.00287811 Cl- + 0.00287811 BIOT + 0.503763 L-Leucine + 0.0290346 dATP + 0.00287811 Putrescine + 0.0907837 L-Histidine + 0.214665 L-Proline + 0.186925 L-Asparagine + 0.00287811 Co2+ + 0.210311 Glycogen + 0.31864 L-Valine + 0.265465 L-Threonine + 0.00287811 Calomide + 0.00287811 10-Formyltetrahydrofolate + 0.00287811 K+ + 0.00287811 Riboflavin + 0.0214124 dGTP + 0.00287811 Mg + 0.00287811 Spermidine + 0.297396 L-Isoleucine + 0.00287811 5-Methyltetrahydrofolate + 0.0214323 dCTP + 0.0289416 TTP + 0.00287811 Siroheme + 0.00601615 beta-Carotene + 0.00847817 Bactoprenyl diphosphate + 0.00287811 fe3 + 0.00287811 ACP + 0.00287811 2-Demethylmenaquinone 8 + 0.00847817 core oligosaccharide lipid A + 0.00287811 Menaquinone 8 + 0.0401875 phosphatidylethanolamine dioctadecanoyl + 0.0401875 Phosphatidylglycerol dioctadecanoyl + 0.00287811 Ubiquinone-8 + 0.00847817 Peptidoglycan polymer (n subunits) + 0.0401875 Stearoylcardiolipin (B. subtilis) + Protein biosynthesis + DNA replication + RNA transcription => 53.35 ADP + 53.3471 Phosphate + 0.631357 PPi + 53.35 H+ + 0.00287811 Dimethylbenzimidazole + 0.00287811 Cobinamide + Biomass + 0.00287811 apo-ACP + 0.00847817 Peptidoglycan polymer (n-1 subunits)  (cytosol)

11. Peptidoglycan subunit synthesis (rxn10199_c0)
   Undecaprenyl-diphospho-N-acetylmuramoyl--N-acetylglucosamine-L-ala-D-glu-meso-2-6-diaminopimeloyl-D-ala-D-ala + Peptidoglycan polymer (n-1 subunits) <=> Bactoprenyl diphosphate + Peptidoglycan polymer (n subunits)  (cytosol)
   MetaNetX MNXR136199

12. Teichoic acid (glucose substituted) export (rxn10195_c0), EC 3.6.3.40
   Prenol-45n teichoic acid-glucose substituted + Peptidoglycan polymer (n-1 subunits) <=> H+ + Undecaprenylphosphate + glycerol teichoic acid (n=45), linked, glucose substituted  (cytosol)
   MetaNetX MNXR136196

13. Teichoic acid (D-alanine substituted) export (rxn10196_c0), EC 3.6.3.40
   Prenol-45n teichoic acid-alanine substituted + Peptidoglycan polymer (n-1 subunits) <=> H+ + Undecaprenylphosphate + glycerol teichoic acid (n=45), linked, D-ala substituted  (cytosol)
   MetaNetX MNXR136197

14. Teichoic acid (unsubstituted) export (rxn10194_c0), EC 3.6.3.40
   Prenol-45n teichoic acid + Peptidoglycan polymer (n-1 subunits) <=> H+ + Undecaprenylphosphate + glycerol teichoic acid (n=45), linked, unsubstituted  (cytosol)
   MetaNetX MNXR136195

15. methionyl aminopeptidase (rxn12636_c0)
   H2O + H+ + met-L-ala-L <=> L-Alanine + L-Methionine  (cytosol)
   MetaNetX MNXR137141

16. methionyl aminopeptidase (rxn12644_c0)
   H2O + ala-L-Thr-L <=> L-Alanine + L-Threonine  (cytosol)
   MetaNetX MNXR137144

17. aminopeptidase (rxn12642_c0), EC 3.4.13.18
   H2O + Ala-His <=> L-Alanine + L-Histidine  (cytosol)
   Rhea 37284; MetaNetX MNXR123347, MNXR142490

18. methionyl aminopeptidase (rxn12640_c0)
   H2O + ala-L-glu-L <=> L-Glutamate + L-Alanine  (cytosol)
   MetaNetX MNXR137143

19. gamma-glutamyltranspeptidase family protein (rxn02792_c0), EC 2.3.2.2
   L-Glutamate + H+ + L-3-Cyanoalanine => H2O + CO2 + gamma-Glutamyl-3-aminopropiononitrile  (cytosol)
   MetaNetX MNXR105362

20. 10-Formyltetrahydrofolate:L-glutamate ligase (ADP-forming) (rxn01210_c0), EC 6.3.2.12, 6.3.2.17
   ATP + L-Glutamate + 10-Formyltetrahydrofolate => ADP + Phosphate + H+ + 10-Formyl-THF-L-glutamate  (cytosol)
   KEGG R01654; MetaNetX MNXR139056, MNXR141897

21. aminopeptidase (rxn12639_c0), EC 3.4.13.18
   H2O + Ala-Gln <=> L-Alanine + L-Glutamine  (cytosol)
   Rhea 37276; MetaNetX MNXR123345

22. aminopeptidase (rxn12633_c0), EC 3.4.13.18
   H2O + ala-L-asp-L <=> L-Alanine + L-Aspartate  (cytosol)
   Rhea 37268; MetaNetX MNXR123344

23. 11-methyl-3-oxo-dodecanoyl-ACP:NADP+ oxidoreductase (rxn05397_c0), EC 1.1.1.0
   NADPH + H+ + 11-methyl-3-oxo-dodecanoyl-ACP => NADP + 11-methyl-3-hydroxy-dodecanoyl-ACP  (cytosol)
   MetaNetX MNXR134894 Closed in the default model.

24. 11-methyl-3-hydroxy-dodecanoyl-ACP hydro-lyase (rxn05398_c0), EC 4.2.1.0
   11-methyl-3-hydroxy-dodecanoyl-ACP <=> H2O + 11-methyl-trans-dodec-2-enoyl-ACP  (cytosol)
   MetaNetX MNXR134895

25. 11-methyl-trans-dodec-2-enoyl-ACP:NAD+ oxidoreductase (A-specific) (rxn05442_c0), EC 1.3.1.0
   NADH + H+ + 11-methyl-trans-dodec-2-enoyl-ACP => NAD + 11-methyl-dodecanoyl-ACP  (cytosol)
   MetaNetX MNXR134939

26. isopentadecanoyl-lipoteichoic acid synthesis (n=24), linked, N-acetylglucosamine substituted (rxn10313_c0), EC 2.7.8.-
   24 UDP-N-acetylglucosamine + Isopentadecanoyllipoteichoic acid (n=24), linked, unsubstituted <=> 24 UDP + Isopentadecanoyllipoteichoic acid (n=24), linked, N-acetyl-D-glucosamine  (cytosol)
   MetaNetX MNXR136309

27. 13-methyl-trans-tetra-dec-2-enoyl-ACP:NAD+ oxidoreductase (A-specific) (rxn05443_c0), EC 1.3.1.0
   NADH + H+ + 13-methyl-trans-tetra-dec-2-enoyl-ACP => NAD + 13-methyl-tetra-decanoyl-ACP  (cytosol)
   MetaNetX MNXR134940

28. isotetradecanoyl-Diacylglycerol kinase (rxn10255_c0), EC 2.7.1.107
   ATP + 1,2-Diisotetradecanoyl-sn-glycerol <=> ADP + 1,2-diisotetradecanoyl-sn-glycerol 3-phosphate  (cytosol)
   MetaNetX MNXR136251

29. isotetradecanoyl-phosphatidate cytidylyltransferase (rxn10222_c0), EC 2.7.7.41
   CTP + 1,2-diisotetradecanoyl-sn-glycerol 3-phosphate => PPi + H+ + CDP-1,2-diisotetradecanoylglycerol  (cytosol)
   MetaNetX MNXR136218

30. 5-methyl-3-oxo-hexanoyl-ACP:NADP+ oxidoreductase (rxn05385_c0), EC 1.1.1.0
   NADPH + H+ + 5-methyl-3-oxo-hexanoyl-ACP <=> NADP + 5-methyl-3-hydroxy-hexanoyl-ACP  (cytosol)
   MetaNetX MNXR134882

31. 5-methyl-3-hydroxy-hexanoyl-ACP hydro-lyase (rxn05386_c0), EC 4.2.1.0
   5-methyl-3-hydroxy-hexanoyl-ACP <=> H2O + 5-methyl-trans-hex-2-enoyl-ACP  (cytosol)
   MetaNetX MNXR134883

32. 5-methyl-trans-hex-2-enoyl-ACP:NAD+ oxidoreductase (A-specific) (rxn05439_c0), EC 1.3.1.0
   NADH + H+ + 5-methyl-trans-hex-2-enoyl-ACP => NAD + 5-methyl-hexanoyl-ACP  (cytosol)
   MetaNetX MNXR134936

33. (S)-2-Aceto-2-hydroxybutanoate pyruvate-lyase (carboxylating) (rxn03194_c0), EC 2.2.1.6
   2-Oxobutyrate + 2-Hydroxyethyl-ThPP <=> TPP + 2-Aceto-2-hydroxybutanoate  (cytosol)
   Rhea 33694; KEGG R04673; MetaNetX MNXR95215, MNXR134462

34. 1,4-alpha-glucan-branching enzyme (rxn05740_c0)
   Phosphate + Glycogen <=> Glucose-1-phosphate + glycogen(n-1)  (cytosol)
   MetaNetX MNXR135018

35. anteisopentadecanoyl-Diacylglycerol kinase (rxn10257_c0), EC 2.7.1.107
   ATP + 1,2-Dianteisopentadecanoyl-sn-glycerol <=> ADP + 1,2-dianteisopentadecanoyl-sn-glycerol 3-phosphate  (cytosol)
   MetaNetX MNXR136253

36. anteisopentadecanoyl-phosphatidate cytidylyltransferase (rxn10224_c0), EC 2.7.7.41
   CTP + 1,2-dianteisopentadecanoyl-sn-glycerol 3-phosphate => PPi + H+ + CDP-1,2-dianteisopentadecanoylglycerol  (cytosol)
   MetaNetX MNXR136220

37. isoheptadecanoyl-Diacylglycerol kinase (rxn10253_c0), EC 2.7.1.107
   ATP + 1,2-Diisoheptadecanoyl-sn-glycerol <=> ADP + 1,2-diisoheptadecanoyl-sn-glycerol 3-phosphate  (cytosol)
   MetaNetX MNXR136249

38. isoheptadecanoyl-phosphatidate cytidylyltransferase (rxn10220_c0), EC 2.7.7.41
   CTP + 1,2-diisoheptadecanoyl-sn-glycerol 3-phosphate => PPi + H+ + CDP-1,2-diisoheptadecanoylglycerol  (cytosol)
   MetaNetX MNXR136216

39. 2-Acetolactate pyruvate-lyase (carboxylating) (rxn02185_c0), EC 2.2.1.6
   Pyruvate + 2-Hydroxyethyl-ThPP => TPP + ALCTT  (cytosol)
   KEGG R03050; MetaNetX MNXR107912

40. isohexadecanoyl-lipoteichoic acid synthesis (n=24), linked, N-acetylglucosamine substituted (rxn10315_c0), EC 2.7.8.-
   24 UDP-N-acetylglucosamine + Isohexadecanoyllipoteichoic acid (n=24), linked, unsubstituted <=> 24 UDP + Isohexadecanoyllipoteichoic acid (n=24), linked, N-acetyl-D-glucosamine  (cytosol)
   MetaNetX MNXR136311

41. CTP:pyruvate 2-O-phosphotransferase (rxn00411_c0), EC 2.7.1.40
   Pyruvate + CTP => Phosphoenolpyruvate + H+ + CDP  (cytosol)
   Rhea 56955; KEGG R00572; MetaNetX MNXR103373

42. teichuronic acid (n=45), unlinked, GalNAc-GlcA repeated (rxn09996_c0)
   45 UDPglucuronate + 45 UDP-N-acetyl-D-galactosamine <=> 45 UDP + 45 UMP + teichuronic acid (GlcA + GalNac, 45 repeating unit)  (cytosol)
   MetaNetX MNXR136142

43. 9-methyl-trans-dec-2-enoyl-ACP:NAD+ oxidoreductase (A-specific) (rxn05441_c0), EC 1.3.1.0
   NADH + H+ + 9-methyl-trans-dec-2-enoyl-ACP => NAD + 9-methyl-decanoyl-ACP  (cytosol)
   MetaNetX MNXR134938

44. 9-methyl-3-oxo-decanoyl-ACP:NADP+ oxidoreductase (rxn05393_c0), EC 1.1.1.0
   NADPH + H+ + 9-methyl-3-oxo-decanoyl-ACP <=> NADP + 9-methyl-3-hydroxy-decanoyl-ACP  (cytosol)
   MetaNetX MNXR134890

45. 8-methyl-3-oxo-nonanoyl-ACP:NADP+ oxidoreductase (rxn05418_c0), EC 1.1.1.0
   NADPH + H+ + 8-methyl-3-oxo-nonanoyl-ACP <=> NADP + 8-methyl-3-hydroxy-nonanoyl-ACP  (cytosol)
   MetaNetX MNXR134915

46. methionyl aminopeptidase (rxn12638_c0)
   H2O + gly-pro-L => Glycine + L-Proline  (cytosol)
   MetaNetX MNXR137142

47. proline oxidase (rxn13741_c0), EC 1.5.1.2
   L-Proline + Ubiquinone-8 => H+ + 1-Pyrroline-5-carboxylate + Ubiquinol-8  (cytosol)
   MetaNetX MNXR137689

48. 10-methyl-trans-undec-2-enoyl-ACP:NAD+ oxidoreductase (A-specific) (rxn05448_c0), EC 1.3.1.0
   NADH + H+ + 10-methyl-trans-undec-2-enoyl-ACP => NAD + 10-methyl-undecanoyl-ACP  (cytosol)
   MetaNetX MNXR134945

49. 6-methyl-3-oxo-heptanoyl-ACP:NADP+ oxidoreductase (rxn05414_c0), EC 1.1.1.0
   NADPH + H+ + 6-methyl-3-oxo-heptanoyl-ACP <=> NADP + 6-methyl-3-hydroxy-heptanoyl-ACP  (cytosol)
   MetaNetX MNXR134911

50. 14-methyl-3-oxo-hexa-decanoyl-ACP:NADP+ oxidoreductase (rxn05380_c0), EC 1.1.1.0
   NADPH + H+ + 14-methyl-3-oxo-hexa-decanoyl-ACP <=> NADP + 14-methyl-3-hydroxy-hexa-decanoyl-ACP  (cytosol)
   MetaNetX MNXR134877

51. 14-methyl-3-hydroxy-hexa-decanoyl-ACP hydro-lyase (rxn05381_c0), EC 4.2.1.0
   14-methyl-3-hydroxy-hexa-decanoyl-ACP <=> H2O + 14-methyl-trans-hexa-dec-2-enoyl-ACP  (cytosol)
   MetaNetX MNXR134878

52. 14-methyl-trans-hexa-dec-2-enoyl-ACP:NAD+ oxidoreductase (A-specific) (rxn05438_c0), EC 1.3.1.0
   NADH + H+ + 14-methyl-trans-hexa-dec-2-enoyl-ACP => NAD + 14-methyl-hexa-decanoyl-ACP  (cytosol)
   MetaNetX MNXR134935

53. palmitoyl-lipoteichoic acid synthesis (n=24), linked, N-acetylglucosamine substituted (rxn10307_c0), EC 2.7.8.-
   24 UDP-N-acetylglucosamine + Palmitoyllipoteichoic acid (n=24), linked, unsubstituted <=> 24 UDP + Palmitoyllipoteichoic acid (n=24), linked, N-acetyl-D-glucosamine  (cytosol)
   MetaNetX MNXR136303

54. 12-methyl-3-oxo-tridecanoyl-ACP:NADP+ oxidoreductase (rxn05426_c0), EC 1.1.1.0
   NADPH + H+ + 12-methyl-3-oxo-tridecanoyl-ACP <=> NADP + 12-methyl-3-hydroxy-tridecanoyl-ACP  (cytosol)
   MetaNetX MNXR134923

55. FACOAL170(ISO) (rxn05252_c0), EC 6.2.1.3
   ATP + CoA + fa11 => PPi + AMP + fa11coa  (cytosol)
   MetaNetX MNXR134820

56. 7-methyl-3-oxo-octanoyl-ACP:NADP+ oxidoreductase (rxn05389_c0), EC 1.1.1.0
   NADPH + H+ + 7-methyl-3-oxo-octanoyl-ACP <=> NADP + 7-methyl-3-hydroxy-octanoyl-ACP  (cytosol)
   MetaNetX MNXR134886

57. 7-methyl-3-hydroxy-octanoyl-ACP hydro-lyase (rxn05390_c0), EC 4.2.1.0
   7-methyl-3-hydroxy-octanoyl-ACP <=> H2O + 7-methyl-trans-oct-2-enoyl-ACP  (cytosol)
   MetaNetX MNXR134887

58. 7-methyl-trans-oct-2-enoyl-ACP:NAD+ oxidoreductase (A-specific) (rxn05440_c0), EC 1.3.1.0
   NADH + H+ + 7-methyl-trans-oct-2-enoyl-ACP => NAD + 7-methyl-octanoyl-ACP  (cytosol)
   MetaNetX MNXR134937

59. dTDP-6-deoxy-L-mannose:NADP+ 4-oxidoreductase (rxn03269_c0), EC 1.1.1.133
   NADP + GDP-L-rhamnose <=> NADPH + H+ + GDP-4-oxo-L-rhamnose  (cytosol)
   MetaNetX MNXR134473

60. acetyl-phosphate ammonia:thioredoxin disulfide oxidoreductase(glycine-forming) (rxn11676_c0), EC 1.21.4.2
   H2O + NH3 + Acetylphosphate + trdox => Phosphate + Glycine + H+ + trdrd  (cytosol)
   Rhea 12235; KEGG R07226

61. stearoyl-lipoteichoic acid synthesis (n=24), linked, N-acetylglucosamine substituted (rxn10309_c0), EC 2.7.8.-
   24 UDP-N-acetylglucosamine + Stearoyllipoteichoic acid (n=24), linked, unsubstituted <=> 24 UDP + Stearoyllipoteichoic acid (n=24), linked, N-acetyl-D-glucosamine  (cytosol)
   MetaNetX MNXR136305

62. 10-methyl-3-oxo-undecanoyl-ACP:NADP+ oxidoreductase (rxn05422_c0), EC 1.1.1.0
   NADPH + H+ + 10-methyl-3-oxo-undecanoyl-ACP <=> NADP + 10-methyl-3-hydroxy-undecanoyl-ACP  (cytosol)
   MetaNetX MNXR134919

63. rxn04132 (rxn04132_c0)
   H2O + 5-Hydroxyisourate => CO2 + H+ + (R)-Allantoin  (cytosol)
   KEGG R06063; MetaNetX MNXR110012

64. isohexadecanoyl-Diacylglycerol kinase (rxn10258_c0), EC 2.7.1.107
   ATP + 1,2-Diisohexadecanoyl-sn-glycerol => ADP + 1,2-diisohexadecanoyl-sn-glycerol 3-phosphate  (cytosol)
   MetaNetX MNXR136254

65. isohexadecanoyl-phosphatidate cytidylyltransferase (rxn10225_c0), EC 2.7.7.41
   CTP + 1,2-diisohexadecanoyl-sn-glycerol 3-phosphate => PPi + H+ + CDP-1,2-diisohexadecanoylglycerol  (cytosol)
   MetaNetX MNXR136221

66. FACOAL160(ISO) (rxn05250_c0), EC 6.2.1.3
   ATP + CoA + fa6 => PPi + AMP + fa6coa  (cytosol)
   MetaNetX MNXR134818

67. 6-methyl-trans-oct-2-enoyl-ACP:NAD+ oxidoreductase (A-specific) (rxn05434_c0), EC 1.3.1.0
   NADH + H+ + 6-methyl-trans-oct-2-enoyl-ACP => NAD + 6-methyl-octanoyl-ACP  (cytosol)
   MetaNetX MNXR134931

68. FACOAL150(ISO) (rxn05249_c0), EC 6.2.1.3
   ATP + CoA + fa3 => PPi + AMP + fa3coa  (cytosol)
   MetaNetX MNXR134817

69. 6-methyl-trans-hept-2-enoyl-ACP:NAD+ oxidoreductase (A-specific) (rxn05446_c0), EC 1.3.1.0
   NADH + H+ + 6-methyl-trans-hept-2-enoyl-ACP => NAD + 6-methyl-heptanoyl-ACP  (cytosol)
   MetaNetX MNXR134943

70. stearoyl-cardiolipin synthase (rxn10336_c0)
   2 Phosphatidylglycerol dioctadecanoyl => Glycerol + Stearoylcardiolipin (B. subtilis)  (cytosol)
   MetaNetX MNXR136332

71. isopentadecanoyl-Diacylglycerol kinase (rxn10256_c0), EC 2.7.1.107
   ATP + 1,2-Diisopentadecanoyl-sn-glycerol <=> ADP + 1,2-diisopentadecanoyl-sn-glycerol 3-phosphate  (cytosol)
   MetaNetX MNXR136252

72. isopentadecanoyl-phosphatidate cytidylyltransferase (rxn10223_c0), EC 2.7.7.41
   CTP + 1,2-diisopentadecanoyl-sn-glycerol 3-phosphate => PPi + H+ + CDP-1,2-diisopentadecanoylglycerol  (cytosol)
   MetaNetX MNXR136219

73. RXN-13329 (rxn23589_c0)
   NH3 + Glyoxalate => H2O + Iminoglycine  (cytosol)
   Rhea 33350, 33348; KEGG R10245; MetaNetX MNXR113603

74. FACOAL140(ISO) (rxn05247_c0), EC 6.2.1.3
   ATP + CoA + fa1 => PPi + AMP + fa1coa  (cytosol)
   MetaNetX MNXR134815

75. NAD kinase (dTTP) (rxn10060_c0), EC 2.7.1.23
   NAD + TTP => NADP + H+ + dTDP  (cytosol)
   MetaNetX MNXR142368

76. isotetradecanoyl-lipoteichoic acid synthesis (n=24), linked, N-acetylglucosamine substituted (rxn10312_c0), EC 2.7.8.-
   24 UDP-N-acetylglucosamine + Isotetradecanoyllipoteichoic acid (n=24), linked, unsubstituted <=> 24 UDP + Isotetradecanoyllipoteichoic acid (n=24), linked, N-acetyl-D-glucosamine  (cytosol)
   MetaNetX MNXR136308

77. 4a-hydroxytetrahydrobiopterin hydro-lyase (rxn03236_c0), EC 4.2.1.96
   4a-Hydroxytetrahydrobiopterin <=> H2O + Dihydrobiopterin  (cytosol)
   Rhea 11923; KEGG R04734; MetaNetX MNXR122085

78. 4-methyl-3-oxo-pentanoyl-ACP:NADP+ oxidoreductase (rxn05410_c0), EC 1.1.1.0
   NADPH + H+ + 4-methyl-3-oxo-pentanoyl-ACP <=> NADP + 4-methyl-3-hydroxy-pentanoyl-ACP  (cytosol)
   MetaNetX MNXR134907

79. 4-methyl-3-oxo-hexanoyl-ACP:NADP+ oxidoreductase (rxn05360_c0), EC 1.1.1.0
   NADPH + H+ + 4-methyl-3-oxo-hexanoyl-ACP <=> NADP + 4-methyl-3-hydroxy-hexanoyl-ACP  (cytosol)
   MetaNetX MNXR134857

80. 4-methyl-3-hydroxy-hexanoyl-ACP hydro-lyase (rxn05361_c0), EC 4.2.1.0
   4-methyl-3-hydroxy-hexanoyl-ACP <=> H2O + 4-methyl-trans-hex-2-enoyl-ACP  (cytosol)
   MetaNetX MNXR134858

81. 4-methyl-trans-hex-2-enoyl-ACP:NAD+ oxidoreductase (A-specific) (rxn05433_c0), EC 1.3.1.0
   NADH + H+ + 4-methyl-trans-hex-2-enoyl-ACP => NAD + 4-methyl-hexanoyl-ACP  (cytosol)
   MetaNetX MNXR134930

82. 15-methyl-3-oxo-hexa-decanoyl-ACP:NADP+ oxidoreductase (rxn05405_c0), EC 1.1.1.0
   NADPH + H+ + 15-methyl-3-oxo-hexa-decanoyl-ACP <=> NADP + 15-methyl-3-hydroxy-hexa-decanoyl-ACP  (cytosol)
   MetaNetX MNXR134902

83. 15-methyl-3-hydroxy-hexa-decanoyl-ACP hydro-lyase (rxn05406_c0), EC 4.2.1.0
   15-methyl-3-hydroxy-hexa-decanoyl-ACP <=> H2O + 15-methyl-trans-hexa-dec-2-enoyl-ACP  (cytosol)
   MetaNetX MNXR134903

84. 15-methyl-trans-hexa-dec-2-enoyl-ACP:NAD+ oxidoreductase (A-specific) (rxn05444_c0), EC 1.3.1.0
   NADH + H+ + 15-methyl-trans-hexa-dec-2-enoyl-ACP => NAD + 15-methyl-hexa-decanoyl-ACP  (cytosol)
   MetaNetX MNXR134941

85. 10-methyl-3-oxo-dodecanoyl-ACP:NADP+ oxidoreductase (rxn05372_c0), EC 1.1.1.0
   NADPH + H+ + 10-methyl-3-oxo-dodecanoyl-ACP <=> NADP + 10-methyl-3-hydroxy-dodecanoyl-ACP  (cytosol)
   MetaNetX MNXR134869

86. 10-methyl-3-hydroxy-dodecanoyl-ACP hydro-lyase (rxn05373_c0), EC 4.2.1.0
   10-methyl-3-hydroxy-dodecanoyl-ACP <=> H2O + 10-methyl-trans-dodec-2-enoyl-ACP  (cytosol)
   MetaNetX MNXR134870

87. 10-methyl-trans-dodec-2-enoyl-ACP:NAD+ oxidoreductase (A-specific) (rxn05436_c0), EC 1.3.1.0
   NADH + H+ + 10-methyl-trans-dodec-2-enoyl-ACP => NAD + 10-methyl-dodecanoyl-ACP  (cytosol)
   MetaNetX MNXR134933

88. Acetyl-CoA:carbon-dioxide ligase (ADP-forming) (rxn06673_c0), EC 6.4.1.2
   Acetyl-CoA + Carboxybiotin-carboxyl-carrier protein => Malonyl-CoA + Holo-[carboxylase]  (cytosol)
   Rhea 54731; KEGG R04386; MetaNetX MNXR95220

89. anteisoheptadecanoyl-Diacylglycerol kinase (rxn10254_c0), EC 2.7.1.107
   ATP + 1,2-Dianteisoheptadecanoyl-sn-glycerol <=> ADP + 1,2-dianteisoheptadecanoyl-sn-glycerol 3-phosphate  (cytosol)
   MetaNetX MNXR136250

90. anteisoheptadecanoyl-phosphatidate cytidylyltransferase (rxn10221_c0), EC 2.7.7.41
   CTP + 1,2-dianteisoheptadecanoyl-sn-glycerol 3-phosphate => PPi + H+ + CDP-1,2-dianteisoheptadecanoylglycerol  (cytosol)
   MetaNetX MNXR136217

91. 14-methyl-3-oxo-pentadecanoyl-ACP:NADP+ oxidoreductase (rxn05430_c0), EC 1.1.1.0
   NADPH + H+ + 14-methyl-3-oxo-pentadecanoyl-ACP <=> NADP + 14-methyl-3-hydroxy-pentadecanoyl-ACP  (cytosol)
   MetaNetX MNXR134927

92. anteisopentadecanoyl-lipoteichoic acid synthesis (n=24), linked, N-acetylglucosamine substituted (rxn10314_c0), EC 2.7.8.-
   24 UDP-N-acetylglucosamine + Anteisopentadecanoyllipoteichoic acid (n=24), linked, unsubstituted <=> 24 UDP + Anteisopentadecanoyllipoteichoic acid (n=24), linked, N-acetyl-D-glucosamine  (cytosol)
   MetaNetX MNXR136310

93. Ferrocytochrome-c:oxygen oxidoreductase (rxn00058_c0), EC 1.7.2.1, 1.9.3.1
   O2 + 4 H+ + 4 Cytochrome c2+ => 2 H2O + 4 Cytochrome c3+  (cytosol)
   Rhea 11439; KEGG R00081; MetaNetX MNXR138955 Closed in the default model.

94. 8-methyl-3-oxo-decanoyl-ACP:NADP+ oxidoreductase (rxn05368_c0), EC 1.1.1.0
   NADPH + H+ + 8-methyl-3-oxo-decanoyl-ACP <=> NADP + 8-methyl-3-hydroxy-decanoyl-ACP  (cytosol)
   MetaNetX MNXR134865

95. 3-Oxooctodecanoyl-ACP:malonyl-[acyl-carrier-protein] C-acyltransferase (decarboxylating) (rxn05460_c0), EC 2.3.1.0
   hexadecanoyl-acp + Malonyl-acyl-carrierprotein- => CO2 + ACP + 3-Oxooctodecanoyl-ACP  (cytosol)
   MetaNetX MNXR134955

96. stearyl-ACP:[acyl-carrier-protein] transferase (rxn05459_c0), EC 2.3.1.3
   CoA + H+ + Octodecanoyl-ACP <=> strcoa + ACP  (cytosol)
   MetaNetX MNXR134954

97. [Acyl-carrier-protein] acetyltransferase (rxn05457_c0)
   CoA + Myristoyl-ACP <=> Myristoyl-CoA + ACP  (cytosol)
   MetaNetX MNXR123649

98. 3-Hydroxyoctodecanoyl-ACP:NADP+ oxidoreductase (rxn05461_c0), EC 1.1.1.0
   NADPH + H+ + 3-Oxooctodecanoyl-ACP <=> NADP + 3-Hydroxyoctodecanoyl-ACP  (cytosol)
   MetaNetX MNXR134956

99. trans-Octodec-2-enoyl-ACP hydro-lyase (rxn05462_c0), EC 4.2.1.0
   3-Hydroxyoctodecanoyl-ACP <=> H2O + trans-Octodec-2-enoyl-ACP  (cytosol)
   MetaNetX MNXR134957

100. 12-methyl-trans-tetra-dec-2-enoyl-ACP:NAD+ oxidoreductase (A-specific) (rxn05437_c0), EC 1.3.1.0
   NADH + H+ + 12-methyl-trans-tetra-dec-2-enoyl-ACP => NAD + 12-methyl-tetra-decanoyl-ACP  (cytosol)
   MetaNetX MNXR134934

101. 14-methyl-trans-pentadec-2-enoyl-ACP:NAD+ oxidoreductase (A-specific) (rxn05450_c0), EC 1.3.1.0
   NADH + H+ + 14-methyl-trans-pentadec-2-enoyl-ACP => NAD + 14-methyl-pentadecanoyl-ACP  (cytosol)
   MetaNetX MNXR134947

102. riboflavin synthase alpha chain (rxn11279_c0)
   5-Amino-6--5-phosphoribitylaminouracil + 4--1-D-Ribitylamino-5-aminouracil => Phosphate + 2 6-7-Dimethyl-8--1-D-ribityllumazine  (cytosol)
   MetaNetX MNXR136584

103. rxn12008 (rxn12008_c0), EC 2.5.1.-
   Isopentenyldiphosphate + all-trans-Heptaprenyl diphosphate => PPi + H+ + Farnesylfarnesylgeraniol  (cytosol)
   KEGG R05611; MetaNetX MNXR109713

104. Biotin synthase (rxn12868_c0)
   H2O + ATP + 2 NAD + H2S + Dethiobiotin => 2 NADH + PPi + AMP + 3 H+ + BIOT  (cytosol)
   MetaNetX MNXR137173

105. aldehyde dehydrogenase (aminoacetaldehyde, NAD) (rxn05735_c0)
   H2O + NAD + Aminoacetaldehyde => NADH + Glycine + 2 H+  (cytosol)
   Rhea 16186; MetaNetX MNXR95752

106. 12-methyl-trans-tridec-2-enoyl-ACP:NAD+ oxidoreductase (A-specific) (rxn05449_c0), EC 1.3.1.0
   NADH + H+ + 12-methyl-trans-tridec-2-enoyl-ACP => NAD + 12-methyl-tridecanoyl-ACP  (cytosol)
   MetaNetX MNXR134946

107. 4-hydroxy-benzyl-alcohol dehydrogenase (rxn12239_c0)
   NAD + 4-Hydroxy-benzylalcohol => NADH + H+ + p-Hydroxybenzaldehyde  (cytosol)
   MetaNetX MNXR136831

108. FACOAL170(anteiso) (rxn05251_c0), EC 6.2.1.3
   ATP + CoA + fa12 => PPi + AMP + fa12coa  (cytosol)
   MetaNetX MNXR134819

109. 4-methyl-trans-pent-2-enoyl-ACP:NAD+ oxidoreductase (A-specific) (rxn05445_c0), EC 1.3.1.0
   NADH + H+ + 4-methyl-trans-pent-2-enoyl-ACP => NAD + 4-methyl-pentanoyl-ACP  (cytosol)
   MetaNetX MNXR134942

110. 6-methyl-3-oxo-octanoyl-ACP:NADP+ oxidoreductase (rxn05364_c0), EC 1.1.1.0
   NADPH + H+ + 6-methyl-3-oxo-octanoyl-ACP <=> NADP + 6-methyl-3-hydroxy-octanoyl-ACP  (cytosol)
   MetaNetX MNXR134861

111. myristoyl-lipoteichoic acid synthesis (n=24), linked, N-acetylglucosamine substituted (rxn10308_c0), EC 2.7.8.-
   24 UDP-N-acetylglucosamine + Myristoyllipoteichoic acid (n=24), linked, unsubstituted <=> 24 UDP + Myristoyllipoteichoic acid (n=24), linked, N-acetyl-D-glucosamine  (cytosol)
   MetaNetX MNXR136304

112. 8-methyl-trans-dec-2-enoyl-ACP:NAD+ oxidoreductase (A-specific) (rxn05435_c0), EC 1.3.1.0
   NADH + H+ + 8-methyl-trans-dec-2-enoyl-ACP => NAD + 8-methyl-decanoyl-ACP  (cytosol)
   MetaNetX MNXR134932

113. 8-methyl-trans-non-2-enoyl-ACP:NAD+ oxidoreductase (A-specific) (rxn05447_c0), EC 1.3.1.0
   NADH + H+ + 8-methyl-trans-non-2-enoyl-ACP => NAD + 8-methyl-nonanoyl-ACP  (cytosol)
   MetaNetX MNXR134944

114. 13-methyl-3-oxo-tetra-decanoyl-ACP:NADP+ oxidoreductase (rxn05401_c0), EC 1.1.1.0
   NADPH + H+ + 13-methyl-3-oxo-tetra-decanoyl-ACP <=> NADP + 13-methyl-3-hydroxy-tetra-decanoyl-ACP  (cytosol)
   MetaNetX MNXR134898

115. 12-methyl-3-oxo-tetra-decanoyl-ACP:NADP+ oxidoreductase (rxn05376_c0), EC 1.1.1.0
   NADPH + H+ + 12-methyl-3-oxo-tetra-decanoyl-ACP <=> NADP + 12-methyl-3-hydroxy-tetra-decanoyl-ACP  (cytosol)
   MetaNetX MNXR134873

116. UTP:pyruvate 2-O-phosphotransferase (rxn00460_c0), EC 2.7.1.40
   Pyruvate + UTP => UDP + Phosphoenolpyruvate + H+  (cytosol)
   Rhea 56951; KEGG R00659; MetaNetX MNXR103372

117. FACOAL150(anteiso) (rxn05248_c0), EC 6.2.1.3
   ATP + CoA + fa4 => PPi + AMP + fa4coa  (cytosol)
   MetaNetX MNXR134816

118. 2-octaprenylphenol hydroxylase (rxn12225_c0)
   O2 + 2 2-Octaprenylphenol => 2 2-Octaprenyl-6-hydroxyphenol  (cytosol)

119. rxn04133 (rxn04133_c0)
   H2O + 5-Hydroxyisourate => CO2 + H+ + Allantoin  (cytosol)
   KEGG R06064; MetaNetX MNXR110013, MNXR134600

120. rxn07341 (rxn07341_c0), EC 1.14.99.-
   15-cis-Phytoene => 2 H2 + 9,9'-Di-cis-zeta-carotene  (cytosol)
   MetaNetX MNXR135575

121. rxn07342 (rxn07342_c0), EC 1.14.99.30
   9,9'-Di-cis-zeta-carotene => 2 H2 + 7,9,7',9'-Tetra-cis-lycopene  (cytosol)
   MetaNetX MNXR135576

122. rxn11573 (rxn11573_c0)
   Lycopene => beta-Carotene  (cytosol)
   KEGG R03823; MetaNetX MNXR108455

123. alpha-amylase (rxn10348_c0)
   Maltopentaose => Amylose  (cytosol)
   MetaNetX MNXR142375

124. R0046
   hv550 => car  (cytosol)

125. R0030
   2 NADPH + O2 + 2 H+ => 2 H2O + 2 NADP  (cytosol)

126. Ferredoxin:NADP+ oxidoreductase (rxn14159_c0), EC 1.18.1.2
   NADP + H+ + 2 Reducedferredoxin => NADPH + 2 Oxidizedferredoxin  (cytosol)
   Rhea 20128; KEGG R01195; MetaNetX MNXR99609 Closed in the default model.

127. sulphite reductase (rxn05902_c0), EC 1.8.7.1
   3 H2O + H2S + 3 Oxidizedferredoxin <=> 6 H+ + Sulfite + 3 Reducedferredoxin  (cytosol)
   MetaNetX MNXR135077

128. R0036
   2 H+ + trdox + 2 Reducedferredoxin => trdrd + 2 Oxidizedferredoxin  (cytosol)

129. R0029
   FBred + Oxidizedferredoxin => FBoxd + Reducedferredoxin  (cytosol)

130. R0028
   FAred + FBoxd => FAoxd + FBred  (cytosol)

131. R0027
   FAoxd + FXred => FAred + FXoxd  (cytosol)

132. R0026
   A1red + FXoxd => A1oxd + FXred  (cytosol)

133. R0025
   A0red + A1oxd => A0oxd + A1red  (cytosol)

134. R0024
   A0oxd + P700e => A0red + P700oxd  (cytosol)

135. R0023
   P700oxd + Plcred => P700red + Plcoxd  (cytosol)

136. R0022
   P700red + hv700 => P700e  (cytosol)

137. R0021
   Cytfred + Plcoxd => Cytfoxd + Plcred  (cytosol)

138. R0020
   Cytfoxd + FeSred => Cytfred + FeSoxd  (cytosol)

139. R0017
   CytQored + CytQboxd + FeSoxd => CytQooxd + CytQbred + FeSred  (cytosol)

140. R0018
   CytQioxd + 2 CytQbred => CytQired + 2 CytQboxd  (cytosol)

141. R0034
   H2O [cytosol] + CO2 [cytosol] + 5 H+ [cytosol] + 2 Reducedferredoxin [cytosol] + pq [u0] => 4 H+ [u0] + H2CO3 [cytosol] + 2 Oxidizedferredoxin [cytosol] + pqh2 [u0]

142. R543
   NADP + H+ + 2 Reducedferredoxin <=> NADPH + 2 Oxidizedferredoxin  (cytosol)

143. R0014
   2 QAred + QBoxd => 2 QAoxd + QBred  (cytosol)

144. R0013
   Phered + QAoxd => Pheoxd + QAred  (cytosol)

145. R0012
   P680e + Pheoxd => P680oxd + Phered  (cytosol)

146. R0011
   P680oxd + Yzred <=> P680red + Yzoxd  (cytosol)

147. R0010
   P680red + hv680 <=> P680e  (cytosol)

148. R0009
   Mnred + 4 Yzoxd => 4 Yzred + Mn2+  (cytosol)

149. R0007
   ApcDEFe => ApcDEFg + hv700  (cytosol)

150. R0005
   ApcDEFg + hv670 => ApcDEFe  (cytosol)

151. R0006
   ApcDEFe => ApcDEFg + hv680  (cytosol)

152. R0004
   APCe => APCg + hv670  (cytosol)

153. R0003
   APCg + hv650 => APCe  (cytosol)

154. R0002
   PCe => PCg + hv650  (cytosol)

155. R0001
   PCg + hv620 => PCe  (cytosol)